Hydrolases: acting on carbon-carbon bonds (EC 3.7) in the metabolic network bigg_iJO1366 of Escherichia coli (strain K12)

- 2-hydroxy-6-ketonona-2,4-dienedioic acid hydrolase (HKNDDH): 2-hydroxy-6-oxonona-2,4-dienedioic acid + H2O => 2 H(+) + succinate + 2-hydroxypenta-2,4-dienoic acid [cytoplasm]. Genes: mhpC. EC 3.7.1.14
- 2-hydroxy-6-ketononotrienedioate hydrolase (HKNTDH): 2-hydroxy-6-oxonona-2,4,7-trienedioic acid + H2O => 2 H(+) + 2-hydroxypenta-2,4-dienoic acid + fumarate [cytoplasm]. Genes: mhpC. EC 3.7.1.14
